Organism: Dictyostelium discoideum

Inferred computationally, by protein orthology, from the curated human pathway; names of forms and residue numbers follow that pathway's proteins.

Steps (the source gives no order):

1. ISGylation of RIG-I
Reaction: UBE2L6:ISG15 E3 ligases + helF + ISG15:UBA7 + ATP → ISGylated DDX58 + UBA7 (uba1) + PPi + ISG15 E3 ligases + Homologues of UBE2L6 + AMP
Location: cytosol
Enzyme or catalyst: UBE2L6:ISG15 E3 ligases, ISG15 transferase activity
Where:
  UBE2L6:ISG15 E3 ligases = complex of ISG15 E3 ligases, Homologues of UBE2L6
  ISG15 E3 ligases = any of Homologues of HERC5, ARIH1 (rbrA)
  Homologues of HERC5 = any of HERC5 (DDB_G0293756), HERC5 (DDB_G0292586), tirA(1-1024), HERC5 (DDB_G0285261), gacGG(1-1024)
  Homologues of UBE2L6 = any of UBE2L6 (DDB_G0290547), ubcB(1-153)
  ISG15:UBA7 = complex of Homologues of ISG15, UBA7 (uba1)
  Homologues of ISG15 = any of nedd8l2(2-157), ISG15 (DDB_G0282441), nedd8l1(2-157)
  ISGylated DDX58 = complex of Homologues of ISG15, helF
Evidence (PubMed): 18057259

2. IFI6 binds BiP
Reaction: 2 Homologues of IFI6 + ATF6:BiP, PERK:BiP → IFI6:HSPA5:ATF6, IFI6:HSPA5:EIF2AK3
Location: endoplasmic reticulum membrane
Where:
  Homologues of IFI6 = any of IFI6 (DDB_G0276513), isg12
  ATF6:BiP, PERK:BiP = any of ATF6:HSPA5, EIF2AK3:HSPA5
  ATF6:HSPA5 = complex of Homologues of ATF6, bip2
  Homologues of ATF6 = any of bzpL(1-670) {glycosylated residue at 472, glycosylated residue at 584, glycosylated residue at 643}, bzpC(1-670) {glycosylated residue at 472, glycosylated residue at 584, glycosylated residue at 643}
  EIF2AK3:HSPA5 = complex of bip2, Homologues of EIF2AK3
  Homologues of EIF2AK3 = any of EIF2AK3 (DDB_G0283301), EIF2AK3 (DDB_G0269628)
  IFI6:HSPA5:ATF6, IFI6:HSPA5:EIF2AK3 = any of IFI6:HSPA5:ATF6, IFI6:HSPA5:EIF2AK3
  IFI6:HSPA5:ATF6 = complex of Homologues of IFI6, ATF6:HSPA5
  IFI6:HSPA5:EIF2AK3 = complex of Homologues of IFI6, EIF2AK3:HSPA5
Evidence (PubMed): 36376289, 33059972, 28286085, 30224801, 35717249

Genes (20): DDB_G0269628, DDB_G0276513, DDB_G0282441, DDB_G0283301, DDB_G0285261, DDB_G0290547, DDB_G0292586, DDB_G0293756, bip2, bzpC, bzpL, gacGG, helF, isg12, nedd8l1, nedd8l2, rbrA, tirA, uba1, ubcB

Pathway: Modulation of host responses by IFN-stimulated genes
Reactome R-DDI-9909505

Part of: Interferon Signaling

Evidence (PubMed): 31434731, 18057259, 31455651, 37187533, 36793726